Organism: Cariama cristata. Proteins placed by automatic annotation (unreviewed entries).

Sub-pathway: S-adenosyl-L-methionine from L-methionine
Step 1 of 1: methionine adenosyltransferase (EC 2.5.1.6). Genes: N322_09560 (A0A091LR76)
  L-methionine + ATP + H2O = S-adenosyl-L-methionine + phosphate + diphosphate [RHEA:21080]

Not placed at a step:
Other members. Genes: N322_03003 (A0A091M914)

Pathway: S-adenosyl-L-methionine biosynthesis (amino-acid biosynthesis) in Cariama cristata.
